Cell wall organisation > hemicellulose > xyloglucan
Lupinus albus, MapMan bin assignment (PLAZA 5.0)

Identifier: 21.2.1
Parent bin: Cell wall organisation > hemicellulose
Child terms with annotated genes: Cell wall organisation > hemicellulose > xyloglucan > biosynthesis (32); Cell wall organisation > hemicellulose > xyloglucan > modification and degradation (18)

Cell wall organisation > hemicellulose > xyloglucan > biosynthesis (32):
Lalb_Chr00c36g0408851, Lalb_Chr00c36g0408911, Lalb_Chr01g0012031, Lalb_Chr02g0140781, Lalb_Chr02g0152751, Lalb_Chr02g0159751, Lalb_Chr04g0264521, Lalb_Chr04g0264531, Lalb_Chr05g0211831, Lalb_Chr06g0176421, Lalb_Chr07g0194421, Lalb_Chr08g0235471, Lalb_Chr08g0235541, Lalb_Chr08g0245161, Lalb_Chr12g0196581, Lalb_Chr13g0291061, Lalb_Chr13g0303581, Lalb_Chr14g0368011, Lalb_Chr16g0377121, Lalb_Chr16g0385741, Lalb_Chr18g0047101, Lalb_Chr20g0107991, Lalb_Chr20g0113561, Lalb_Chr21g0319321, Lalb_Chr22g0355831,
Lalb_Chr23g0267651, Lalb_Chr23g0269191, Lalb_Chr23g0273721, Lalb_Chr24g0392861, Lalb_Chr25g0278801, Lalb_Chr25g0278811, Lalb_Chr25g0289831

Cell wall organisation > hemicellulose > xyloglucan > modification and degradation (18):
Lalb_Chr06g0165351, Lalb_Chr10g0104061, Lalb_Chr22g0358401, Lalb_Chr10g0099981, Lalb_Chr21g0315061, Lalb_Chr05g0217141, Lalb_Chr04g0254751, Lalb_Chr05g0217111, Lalb_Chr08g0238071, Lalb_Chr13g0295861, Lalb_Chr17g0345881, Lalb_Chr01g0004561, Lalb_Chr10g0101701, Lalb_Chr10g0101681, Lalb_Chr09g0326461, Lalb_Chr05g0217131, Lalb_Chr20g0112561, Lalb_Chr05g0217121
